Organism: Borrelia turcica IST7. Proteins placed by automatic annotation (unreviewed entries).

Sub-pathway: 5-amino-1-(5-phospho-D-ribosyl)imidazole-4-carboxamide from 5-amino-1-(5-phospho-D-ribosyl)imidazole-4-carboxylate
Step 2 of 2: adenylosuccinate lyase (EC 4.3.2.2). Genes: DB313_02190 (A0A386PN77)
  N(6)-(1,2-dicarboxyethyl)-AMP = fumarate + AMP [RHEA:16853]
  (2S)-2-[5-amino-1-(5-phospho-beta-D-ribosyl)imidazole-4-carboxamido]succinate = 5-amino-1-(5-phospho-beta-D-ribosyl)imidazole-4-carboxamide + fumarate [RHEA:23920]

Pathway: IMP biosynthesis via de novo pathway (purine metabolism) in Borrelia turcica IST7.
